DNA replication in Natranaerobius trueperi

Class: Genetic information processing. Proteins placed by automatic annotation (unreviewed entries).

Member: ribonucleoside-diphosphate reductase (EC 1.17.4.1). Genes: CDO51_03230 (A0A226BZW9)
  a 2'-deoxyribonucleoside 5'-diphosphate + [thioredoxin]-disulfide + H2O = a ribonucleoside 5'-diphosphate + [thioredoxin]-dithiol [RHEA:23252]
